Tyrosine, Tryptophan, and Phenylalanine Metabolism in Pelobacter seleniigenes DSM 18267
Subsystem of EMBL GEMs Pelobacter seleniigenes DSM 18267, a genome-scale metabolic model of Pelobacter seleniigenes DSM 18267. It holds 21 reactions and 35 genes.
The model file names no subsystems; reactions are grouped by the subsystem or pathway that their identifiers have in BiGG, VMH, KEGG or MetaCyc, so a group may be only a fragment of its pathway.

1. 3-deoxy-D-arabino-heptulosonate 7-phosphate synthetase, EC 2.5.1.54
   D-Erythrose 4-phosphate + H2O + Phosphoenolpyruvate => 2-Dehydro-3-deoxy-D-arabino-heptonate 7-phosphate + Phosphate  (cytosol)
   Genes: WP_029913044.1 or WP_029915912.1 or WP_029918231.1

2. 3-dehydroquinate synthase, EC 4.2.3.4
   2-Dehydro-3-deoxy-D-arabino-heptonate 7-phosphate => 3-Dehydroquinate + Phosphate  (cytosol)
   Genes: WP_029918142.1 or WP_051690038.1

3. 3-dehydroquinate dehydratase, irreversible, EC 4.2.1.10
   3-Dehydroquinate => 3-Dehydroshikimate + H2O  (cytosol)
   Genes: WP_029918040.1 or WP_029918184.1

4. Shikimate dehydrogenase, EC 1.1.1.282
   3-Dehydroshikimate + H+ + Nicotinamide adenine dinucleotide phosphate - reduced <=> Nicotinamide adenine dinucleotide phosphate + Shikimate  (cytosol)
   Genes: WP_029909509.1

5. Shikimate kinase, EC 2.7.1.71
   ATP + Shikimate => ADP + H+ + Shikimate 5-phosphate  (cytosol)
   Genes: WP_029916005.1

6. 3-phosphoshikimate 1-carboxyvinyltransferase, EC 2.5.1.19
   Phosphoenolpyruvate + Shikimate 5-phosphate <=> 5-O-(1-Carboxyvinyl)-3-phosphoshikimate + Phosphate  (cytosol)
   Genes: WP_029917671.1

7. Chorismate synthase, EC 4.2.3.5
   5-O-(1-Carboxyvinyl)-3-phosphoshikimate => Chorismate + Phosphate  (cytosol)
   Genes: WP_029914072.1

8. Anthranilate synthase, EC 4.1.3.27
   Chorismate + L-Glutamine => Anthranilate + L-Glutamate + H+ + Pyruvate  (cytosol)
   Genes: WP_029911770.1 or WP_029911772.1 or (WP_029909921.1 and WP_029911772.1) or (WP_029911770.1 and WP_029911772.1)

9. Anthranilate phosphoribosyltransferase, EC 2.4.2.18
   Anthranilate + 5-Phospho-alpha-D-ribose 1-diphosphate => Diphosphate + N-(5-Phospho-D-ribosyl)anthranilate  (cytosol)
   Genes: WP_029911636.1 or WP_029911770.1 or WP_029911772.1

10. Phosphoribosylanthranilate isomerase (irreversible), EC 5.3.1.24
   N-(5-Phospho-D-ribosyl)anthranilate => 1-(2-Carboxyphenylamino)-1-deoxy-D-ribulose 5-phosphate  (cytosol)
   Genes: WP_029911627.1

11. Indole-3-glycerol-phosphate synthase, EC 4.1.1.48
   1-(2-Carboxyphenylamino)-1-deoxy-D-ribulose 5-phosphate + H+ => C'-(3-Indolyl)-glycerol 3-phosphate + CO2 + H2O  (cytosol)
   Genes: WP_029911633.1

12. Tryptophan synthase (indoleglycerol phosphate), EC 4.2.1.20
   C'-(3-Indolyl)-glycerol 3-phosphate + L-Serine => Glyceraldehyde 3-phosphate + H2O + L-Tryptophan  (cytosol)
   Genes: (WP_029911619.1 and WP_029911624.1) or (WP_029911619.1 and WP_029911630.1)

13. Phenylalanine transaminase, EC 2.6.1.9
   2-Oxoglutarate + L-Phenylalanine <=> L-Glutamate + Phenylpyruvate  (cytosol)
   Genes: WP_029912271.1 or WP_029913086.1 or WP_029913650.1 or WP_029914013.1 or WP_029914118.1 or WP_029917668.1 or WP_029918103.1 or WP_029918202.1

14. Tyrosine transaminase, EC 2.6.1.1, 2.6.1.5, 2.6.1.57
   2-Oxoglutarate + L-Tyrosine <=> 3-(4-Hydroxyphenyl)pyruvate + L-Glutamate  (cytosol)
   Genes: WP_029912271.1 or WP_029913086.1 or WP_029913650.1 or WP_029914118.1 or WP_029917668.1 or WP_029918103.1 or WP_029918202.1

15. Indolepyruvate ferredoxin oxidoreductase (hydroxyphenylpyvurate)
   3-(4-Hydroxyphenyl)pyruvate + Coenzyme A + Ferredoxin (oxidized form 4:2) <=> CO2 + H+ + 4 Hydroxyphenylacetyl CoA C29H42N7O18P3S + Ferredoxin (reduced form 4:2)  (cytosol)
   Genes: (WP_029914544.1 and WP_029914545.1) or (WP_029918447.1 and WP_029918448.1)

16. Indolepyruvate ferredoxin oxidoreductase (phenylpyvurate)
   Coenzyme A + Phenylpyruvate + Ferredoxin (oxidized form 4:2) <=> CO2 + H+ + Phenylacetyl-CoA + Ferredoxin (reduced form 4:2)  (cytosol)
   Genes: (WP_029914544.1 and WP_029914545.1) or (WP_029918447.1 and WP_029918448.1)

17. Indolepyruvate ferredoxin oxidoreductase
   Coenzyme A + Indolepyruvate + Ferredoxin (oxidized form 4:2) <=> CO2 + H+ + Ferredoxin (reduced form 4:2) + S-2-(indol-3-yl)acetyl-CoA  (cytosol)
   Genes: (WP_029914544.1 and WP_029914545.1) or (WP_029918447.1 and WP_029918448.1)

18. Chorismate mutase, EC 5.4.99.5
   Chorismate => Prephenate  (cytosol)
   Genes: WP_029917669.1 or WP_029917899.1

19. Prephenate dehydrogenase, EC 1.3.1.12
   Nicotinamide adenine dinucleotide + Prephenate => 3-(4-Hydroxyphenyl)pyruvate + CO2 + Nicotinamide adenine dinucleotide - reduced  (cytosol)
   Genes: WP_029917670.1

20. Prephenate dehydratase, EC 4.2.1.91
   H+ + Prephenate => CO2 + H2O + Phenylpyruvate  (cytosol)
   Genes: WP_029917669.1 or WP_029917899.1

21. Tryptophan synthase (indole), EC 4.2.1.20
   Indole + L-Serine => H2O + L-Tryptophan  (cytosol)
   Genes: WP_029911624.1

Genes: WP_029911636.1, WP_029911770.1, WP_029911772.1, WP_029909921.1, WP_029917669.1, WP_029917899.1, WP_029914072.1, WP_029913044.1, WP_029915912.1, WP_029918231.1, WP_029918142.1, WP_051690038.1, WP_029918040.1, WP_029918184.1, WP_029911633.1, WP_029914544.1, WP_029914545.1, WP_029918447.1, WP_029918448.1, WP_029912271.1, WP_029913086.1, WP_029913650.1, WP_029914013.1, WP_029914118.1, WP_029917668.1, WP_029918103.1, WP_029918202.1, WP_029917670.1, WP_029911627.1, WP_029917671.1, WP_029909509.1, WP_029916005.1, WP_029911619.1, WP_029911624.1, WP_029911630.1